176090.4 (emmamglass/ProbioticsAndWomensHealth): Reactions with no subsystem
Organism: Streptococcus sinensis
96 reactions and 87 genes.
Gene identifiers with a prefix, such as ssa:SSA_2360, appear to be sequence matches in KEGG and can belong to other species.

reaction | equation | compartment | EC | gene rule | PMID
[enzyme]-S-sulfanylcysteine:tRNA-uridine sulfurtransferase(ATP-hydrolysing) | ATP + tRNA uridine + C15812 ⇌ tRNA containing s2U + PPi + AMP + C15811 | cytosol | 2.8.1.4 | ssa:SSA_2360 | -
NADH:(quinone-acceptor) oxidoreductase | Vitamin K + NADH + H+ ⇌ Reduced Vitamin K + NAD | cytosol | 1.6.5.2 | sgo:SGO_2084 or oih:OB3182 or scp:HMPREF0833_11727 | -
N-Acetylmuramoyl-Ala amidohydrolase | N-Acetylmuramoyl-Ala + H2O ⇌ N-Acetyl-D-muramoate + L-Alanine | cytosol | 3.5.1.28 | pmq:PM3016_5419 or cdj:BFC22_03470 or aoe:Clos_2439 or thl:TEH_17920 or soi:I872_06310 or stn:STND_1949 or stc:str2006 or sgo:SGO_2013 or pep:AQ505_07115 or ssa:SSA_0860 | -
Protein biosynthesis | 0.5 L-Alanine + 0.25 L-Arginine + 0.5 L-Asparagine + 0.5 L-Aspartate + 0.05 L-Cysteine + 0.25 L-Glutamine + 0.5 L-Glutamate + 0.5 Glycine + 0.05 L-Histidine + 0.5 L-Isoleucine + 0.5 L-Leucine + 0.5 L-Lysine + 0.25 L-Methionine + 0.5 L-Phenylalanine + 0.25 L-Proline + 0.5 L-Serine + 0.5 L-Threonine + 0.05 L-Tryptophan + 0.25 L-Tyrosine + 0.5 L-Valine + H2O + 20 ATP → Protein biosynthesis + 20 ADP + 20 Phosphate | cytosol | - | - | -
Biomass Reaction | 0.4 Protein biosynthesis + 0.15 RNA transcription + 0.05 DNA replication + 0.05 Lipid + 0.2 Cell Wall polymer + 0.2 Cofactor Pool + 20 H2O + 20 ATP → Biomass + 20 ADP + 20 Phosphate | cytosol | - | - | -
Reduced-Riboflavin:Nad+ Oxidoreductase | Riboflavin + NADH + 2 H+ ⇌ Reduced riboflavin + NAD | cytosol | 1.5.1.30, 1.5.1.41 | ldb:Ldb2060 | -
Fadh2:Nad+ Oxidoreductase | FAD + NADH + H+ ⇌ FADH2 + NAD | cytosol | 1.5.1.37 | ldb:Ldb2060 | -
6-Phospho-Beta-D-Glucosyl-(1->4)-D-Glucose 6-Phosphoglucohydrolase | cellobiose 6-phoshate + H2O ⇌ beta-D-Glucose 6-phosphate + beta-D-Glucose | cytosol | 3.2.1.86 | ssa:SSA_0383 or sgo:SGO_0297 or ecas:ECBG_00555 | -
ATP:adenylylsulfate 3'-phosphotransferase | Adenylylselenate + ATP ⇌ 3'-Phosphoadenylylselenate + ADP + H+ | cytosol | 2.7.1.25 | gur:Gura_3828 or bvl:BF3285c1_0489 or bob:GN304_01215 or fer:FNB15_04195 or rpe:RPE_1761 | -
3'(2'),5'-BISPHOSPHATE-NUCLEOTIDASE-RXN | Adenosine 3-5-bisphosphate + H2O → Phosphate + AMP | cytosol | 3.1.3.7 | soi:I872_01690 or roc:HF520_08895 or dal:Dalk_2742 or kst:KSMBR1_2007 | -
Monocarboxylic acid amide amidohydrolase | Monocarboxylic acid amide + H2O ⇌ Carboxylic acid + NH3 | cytosol | 3.5.1.4 | fbt:D770_25305 or vei:Veis_0353 or lagg:B0E33_10030 | -
2-Acylglycerol Acylhydrolase | 2-Glyceride + H2O ⇌ Carboxylic acid + H+ + Glycerol | cytosol | 3.1.1.23 | zga:ZOBELLIA_4475 | -
cardiolipin synthase (periplasmic, n-C18:0) | 2 Phosphatidylglycerol dioctadecanoyl ⇌ cardiolipin tetraoctadecanoyl + Glycerol | cytosol | - | - | -
cardiolipin hydrolase (periplasm, n-C18:0) | cardiolipin tetraoctadecanoyl + H2O ⇌ 1,2-dioctadecanoyl-sn-glycerol 3-phosphate + Phosphatidylglycerol dioctadecanoyl | cytosol | - | - | -
Phospholipase A2 (phosphatidate, n-C18:0) (periplasm) | 1,2-dioctadecanoyl-sn-glycerol 3-phosphate + H2O ⇌ ocdca + 1-octadecanoyl-sn-glycerol 3-phosphate + 2 H+ | cytosol | 3.1.1.4 | - | -
Lysophospholipase L1 (2-acylglycerophosphotidate, n-C18:0) (periplasm) | H2O + 1-octadecanoyl-sn-glycerol 3-phosphate ⇌ H+ + Glycerol-3-phosphate + ocdca | cytosol | 3.1.1.5 | - | -
Phosphatidylglycerol synthase (n-C16:0) | Glycerol-3-phosphate + CDP-1,2-dihexadecanoylglycerol ⇌ Phosphatidylglycerophosphate dihexadecanoyl + CMP | cytosol | 2.7.8.5 | - | -
Lipid composition | 0.005 Phosphatidylglycerophosphate ditetradecanoyl + 0.005 Phosphatidylglycerol dioctadecanoyl + 0.005 Diglucosyl-1,2 dipalmitoylglycerol + 0.005 Diglucosyl-1,2 dimyristoylglycerol + 0.005 Monoglucosyl-1,2 dipalmitoylglycerol + 0.005 Monoglucosyl-1,2 dimyristoylglycerol + 0.005 Phosphatidylglycerophosphate dihexadecanoyl → Lipid | cytosol | - | - | -
Phosphatidylglycerol synthase (n-C14:0) | Glycerol-3-phosphate + CDP-1,2-ditetradecanoylglycerol ⇌ CMP + Phosphatidylglycerophosphate ditetradecanoyl | cytosol | 2.7.8.5 | - | -
Lysophospholipase L2 (2-acylglycerophosphotidate, n-C16:0) | H2O + 2-hexadecanoyl-sn-glycerol 3-phosphate ⇌ 2 H+ + Glycerol-3-phosphate + Palmitate | cytosol | 3.1.1.5 | - | -
Lysophospholipase L2 (2-acylglycerophosphotidate, n-C14:0) | H2O + 2-tetradecanoyl-sn-glycerol 3-phosphate ⇌ 2 H+ + Glycerol-3-phosphate + Myristic acid | cytosol | 3.1.1.5 | - | -
Phospholipase A1 (phosphatidate, n-C14:0) (periplasm) | 1,2-ditetradecanoyl-sn-glycerol 3-phosphate + H2O ⇌ 2-tetradecanoyl-sn-glycerol 3-phosphate + H+ + Myristic acid | cytosol | 3.1.1.32 | - | -
Phospholipase A1 (phosphatidate, n-C16:0) (periplasm) | H2O + 1,2-dihexadecanoyl-sn-glycerol 3-phosphate ⇌ 2-hexadecanoyl-sn-glycerol 3-phosphate + H+ + Palmitate | cytosol | 3.1.1.32 | - | -
Aconitate Hydratase, Glyoxysome | Citrate ⇌ Isocitrate | cytosol | 4.2.1.3 | ssa:SSA_0702 | -
Pled | 2 GTP ⇌ cdiGMP + 2 PPi + 2 H+ | cytosol | 2.7.7.65 | asoc:CB4_03438 or gba:J421_2715 or wsu:WS0344 or gtl:EP073_05690 or synp:Syn7502_00472 or pseg:D3H65_14115 or abas:ACPOL_1579 | -
O3-Acetyl-L-serine acetate-lyase (adding hydrogen sulfide) | H2S2O3 + O-Acetyl-L-serine + trdrd ⇌ Acetate + Sulfite + H+ + L-Cysteine + trdox | cytosol | 2.5.1.47, 2.5.1.49 | mgy:MGMSRv2__0393 or mbry:B1812_01580 or soi:I872_01810 or soi:I872_06065 | -
Hydrogen Sulfide Nadp Oxidoreductase | 3 H2O + NADP + H2S ⇌ NADPH + 5 H+ + Sulfite | cytosol | - | kuy:FY550_06285 | -
O-Succinylhomoserine (Thiol)-Lyase | L-Cysteine + O-Succinyl-L-homoserine → Cystathionine + Succinate + H+ | cytosol | 2.5.1.48 | ssa:SSA_1737 | -
rxn45777_c | O2 + 2-Oxoglutarate + L-Methionine ⇌ CO2 + Succinate + L-Methionine S-oxide | cytosol | - | - | -
Alpha-Amylase, Amy3, Putative / 1,4-Alpha-D-Glucan Glucanohydrolase, Putative | Starch ⇌ Dextrin | cytosol | 3.2.1.1 | soi:I872_03470 | -
Purine-Nucleoside:Phosphate Ribosyltransferase | Purine + Ribose 1-phosphate → Nebularine + Phosphate | cytosol | 2.4.2.1 | soi:I872_02500 or ssa:SSA_1258 | -
tRNA-guanine:queuine tRNA-ribosyltransferase | Base Q + tRNA guanine ⇌ tRNA queuine + Guanine | cytosol | 2.4.2.29 | soi:I872_00470 or psf:PSE_3210 | -
Atp:L-Selenomethione S-Adenosyltransferase | H2O + ATP + Selenomethionine ⇌ Se-Adenosylselenomethionine + Phosphate + PPi + H+ | cytosol | 2.5.1.6 | ssa:SSA_1495 | -
Dihydrolipoamide Dehydrogenase | NAD + Dihydrolipoamide ⇌ NADH + H+ + Lipoamide | cytosol | 1.8.1.4 | soi:I872_04520 | -
PYRUVATEDECARB-RXN | Lipoamide + Pyruvate + H+ → CO2 + S-Acetyldihydrolipoamide | cytosol | 1.2.4.1 | soi:I872_04530 or soi:I872_04535 | -
3-Methyl-2-Oxobutanoate:Lipoamide Oxidoreductase(Decarboxylating And Acceptor-2-Methylpropanoylating) | H+ + 3-Methyl-2-oxobutanoate + Lipoamide → S-(2-Methylpropionyl)-dihydrolipoamide + CO2 | cytosol | 1.2.4.4 | stq:Spith_2022 | -
2-oxoisovalerate dehydrogenase, putative / 3-methyl-2-oxobutanoate dehydrogenase, putative / branched-chain alpha-keto acid dehydrogenase E1 alpha subunit, putative | 2-Oxo-3-methylvalerate + H+ + Lipoamide ⇌ S-(2-Methylbutanoyl)-dihydrolipoamide + CO2 | cytosol | 1.2.4.4 | stq:Spith_2022 | -
ATP:N-acetyl-D-glucosamine 1-phosphotransferase | N-Acetyl-beta-D-glucosamine + ATP ⇌ 2-acetamido-2-deoxy-1-O-phosphonato-alpha-D-glucopyranose + ADP + H+ | cytosol | 2.7.1.162 | sgn:SGRA_0649 or eak:EKH55_3306 | -
Cyanoglycoside glucohydrolase | Cyanoglycoside + H2O ⇌ Cyanohydrin + D-Glucose | cytosol | 3.2.1.21 | noa:BKM31_32915 | -
B-Galactosidase | D-Glucose + Galactose → LACT + H2O | cytosol | 3.2.1.108, 3.2.1.23 | sip:N597_08565 or alus:STSP2_02529 | -
CTP:tRNA cytidylyltransferase | tRNA with a 3' cytidine + CTP ⇌ tRNA with a 3' CC + PPi + H+ | cytosol | 2.7.7.72 | soi:I872_05220 or cni:Calni_0967 or cwa:CwatDRAFT_4650 | -
ATP:tRNA adenylyltransferase | tRNA with a 3' CC + ATP ⇌ tRNA with a 3' CCA end + PPi + H+ | cytosol | 2.7.7.72 | soi:I872_05220 or cni:Calni_0967 or cwa:CwatDRAFT_4650 | -
Udp-N-Acetyl-D-Galactosamine:D-Glucuronyl-N-Acetyl-1,3-Beta-D-Galactosaminylproteoglycan Beta-1,4-N-Acetylgalactosaminyltransferase | D-Glucuronyl-N-acetyl-1,3-beta-D-galactosaminylproteoglycan + UDP-N-acetyl-D-galactosamine ⇌ N-Acetyl-beta-D-galactosaminyl-1,4-beta-D-glucuronyl-N-acetyl-1,3- beta-D-galactosaminylproteoglycan + UDP | cytosol | 2.4.1.175 | ag:BAC00523 or this:HZT40_01845 | -
Histidinol dehydrogenase | H2O + 2 NAD + L-Histidinol ⇌ 2 NADH + 3 H+ + L-Histidine | cytosol | 1.1.1.23 | ssa:SSA_1446 | -
dTDPglucose 4-epimerase | dTDPglucose ⇌ dTDP-galactose | cytosol | 5.1.3.2 | sga:GALLO_0728 or soi:I872_04035 | -
Acylphosphatase | 1,3-Bisphospho-D-glycerate + H2O → Phosphate + H+ + 3-Phosphoglycerate | cytosol | 3.6.1.7 | soi:I872_07820 | -
4-(phosphonooxy)threonine:NAD oxidoreductase | NAD + 4-(Phosphonooxy)-threonine → NADH + CO2 + 3-Amino-2-oxopropyl phosphate | cytosol | 1.1.1.262 | rhj:HZY79_12550 | -
Udp Glucose Nad 6 Oxidoreductase | H2O + NAD + UDP-glucose → NADH + 4 H+ + UDPglucuronate | cytosol | - | sst:SSUST3_0748 | -
Alpha-D-Glucuronate:N-Acetyl-Beta-D-Galactosaminyl-(1->4)-Beta-D-Glucuronosyl-Proteoglycan 3-Beta-Glucuronosyltransferase | N-Acetyl-beta-D-galactosaminyl-(1->4)-beta-D- glucuronosylproteoglycan + UDPglucuronate ⇌ beta-D-Glucuronosyl-(1->3)-N-acetyl-beta-D-galactosaminyl-(1->4)- beta-D-glucuronosylproteoglycan + UDP | cytosol | 2.4.1.226 | ag:BAC00523 or this:HZT40_01845 | -
Glucose 6-Phosphate Dehydrogenase (G6P-A) | NADP + 6-O-phosphonato-alpha-D-glucopyranose ⇌ NADPH + H+ + 6-phospho-D-glucono-1-5-lactone | cytosol | 1.1.1.49 | soi:I872_05870 | -
Udp-Glucose:1,2-Diacyl-3-O-(Alpha-D-Glucopyranosyl)-Sn-Glycerol (1->2) Glucosyltransferase | 1,2-Diacyl-3-O-(alpha-D-glucopyranosyl)-sn-glycerol + UDP-glucose ⇌ Glcalpha1->2Glcalpha1->3acyl2Gro + UDP | cytosol | 2.4.1.208 | soi:I872_06770 | -
Os03g0599800 protein | UDP-L-arabinofuranose ⇌ UDP-L-arabinose | cytosol | 5.4.99.30 | leh:C3F35_00460 | -
glutathione-disulfide reductase | NADH + H+ + Oxidized glutathione ⇌ NAD + 2 GSH | cytosol | 1.8.1.7 | soi:I872_06960 | -
GDP-mannose:GlcA-beta-(1->2)-D-Man-alpha-(1->3)-D-Glc-beta-(1->4)-D-Glc-alpha-1-diphospho-ditrans,octacis-undecaprenol 4-beta-mannosyltransferase | D-GlcA-beta-(1->2)-D-Man-alpha-(1->3)-D-Glc-beta-(1->4)-D-Glc-alpha-1-diphospho-ditrans,octacis-undecaprenol + GDP-mannose ⇌ D-Man-beta-(1,4)- GlcA-beta-(1,2)-D-Man-alpha-(1,3)-D-Glc-beta-(1,4)-Glc-alpha-1-diphosphoundecaprenol + GDP | cytosol | 2.4.1.251 | mik:FOE78_04005 | -
UDP-glucose:ditrans,octacis-undecaprenyl-phosphate glucose phosphotransferase | (2Z,6Z,10Z,14Z,18Z,22Z,26Z,30Z,34E,38E)-3,7,11,15,19,23,27,31,35,39,43-undecamethyltetratetraconta-2,6,10,14,18,22,26,30,34,38,42-undecaen-1-yl phosphate + UDP-glucose ⇌ alpha-D-Glucopyranosyl-diphospho-ditrans,octacis-undecaprenol + UMP | cytosol | 2.7.8.31 | saci:Sinac_5390 | -
Fructokinase | ATP + D-Fructose ⇌ ADP + H+ + D-fructose-6-phosphate | cytosol | 2.7.1.1, 2.7.1.4 | soi:I872_08395 | -
2-dehydro-L-idonate:NADP+ 5-oxidoreductase | 2-Dehydro-D-galactonate + NADP ⇌ 2,5-diketo-D-gluconate + NADPH + H+ | cytosol | 1.1.1.274 | sqz:FQU76_28670 | -
(S)-2-Acetolactate pyruvate-lyase (carboxylating) | Pyruvate + 2-Hydroxyethyl-ThPP ⇌ TPP + (2S)-2-hydroxy-2-methyl-3-oxobutanoate | cytosol | 2.2.1.6 | ssa:SSA_1970 or ssa:SSA_1969 | -
(S)-2-Aceto-2-hydroxybutanoate pyruvate-lyase (carboxylating) | 2-Oxobutyrate + 2-Hydroxyethyl-ThPP ⇌ TPP + 2-Aceto-2-hydroxybutanoate | cytosol | 2.2.1.6 | ssa:SSA_1970 or ssa:SSA_1969 | -
2-Acetolactate pyruvate-lyase (carboxylating) | Pyruvate + 2-Hydroxyethyl-ThPP ⇌ TPP + ALCTT | cytosol | 2.2.1.6 | ssa:SSA_1970 or ssa:SSA_1969 | -
precorrin-6Y C5,15-methyltransferase (decarboxylating) | Cobalt-precorrin 6B + 2 S-Adenosyl-L-methionine ⇌ Cobalt-precorrin 8 + CO2 + 2 S-Adenosyl-homocysteine + H+ | cytosol | 2.1.1.132 | mfe:Mefer_0878 | -
acetyl-CoA:phosphinothricin N-acetyltransferase | L-2-Amino-4-(hydroxymethylphosphinyl)butanoate + Acetyl-CoA ⇌ N-Acetylphinothricin + CoA + H+ | cytosol | 2.3.1.183 | stp:Strop_0082 | -
Acetaldehyde oxime hydro-lyase | Aldoxime ⇌ R-CN + H2O | cytosol | 4.99.1.5 | noh:G5V57_16060 | -
Sodium Pump | H2O [extracellular] + 2 K+ [extracellular] + ATP [cytosol] + 3 Na+ [extracellular] ⇌ 2 K+ [cytosol] + ADP [cytosol] + Phosphate [cytosol] + H+ [cytosol] + 3 Na+ [cytosol] | several | 3.6.3.9, 7.2.2.l | - | -
DNA replication | dATP + 0.5 dCTP + TTP + 0.5 dGTP + 4 ATP + H2O → DNA replication + 4 ADP + 4 Phosphate + PPi | cytosol | - | - | -
Teichoic acid biosynthesis | N-Acetyl-beta-D-mannosaminyl-1,4-N-acetyl-D- glucosaminyldiphosphoundecaprenol + CDPglycerol → Teichoic acid + CMP | cytosol | - | - | -
Gram positive cell wall biosynthesis | 1.5 generic peptidoglycan (mass) + 0.05 Teichoic acid → Cell Wall polymer | cytosol | - | - | -
L-Arginine,NADPH:oxygen oxidoreductase (nitric-oxide-forming) | NADPH + 3 O2 + 2 L-Arginine → 2 NO + 2 H2O + NADP + H+ + 2 Citrulline | cytosol | 1.14.13.39 | - | -
Nitric Oxide,Nad(P)H:Oxygen Oxidoreductase | 2 O2 + 2 NO + NADH-P-OR-NOP ⇌ H+ + 2 Nitrate + NAD(P)+ | cytosol | 1.14.12.17 | - | -
Nitrite:Nitrite Oxidoreductase | 3 Nitrite ⇌ H2O + H+ + Nitrate + 2 NO | cytosol | 1.7.6.1 | - | -
4-Aminobenzoate Hydroxylase | NADH-P-OR-NOP + O2 + 2 H+ + ABEE ⇌ NAD(P)+ + H2O + CO2 + p-Aminophenol | cytosol | 1.14.13.27 | - | -
diacylglycerol kinase (n-C16:0) | 1,2-Diacyl-sn-glycerol dihexadecanoyl + ATP ⇌ ADP + 1,2-dihexadecanoyl-sn-glycerol 3-phosphate | cytosol | 2.7.1.107 | - | -
CDP-diacylglycerol synthetase (n-C16:0) | 1,2-dihexadecanoyl-sn-glycerol 3-phosphate + CTP ⇌ CDP-1,2-dihexadecanoylglycerol + PPi + H+ | cytosol | 2.7.7.41 | - | -
Udp-N-Acetylmuramoyl-L-Alanyl-Gamma-D-Glutamyl-L-Lysyl-D-Alanyl-D-Alanine Carboxypeptidase | H2O + UDP-N-acetylmuramoyl-L-alanyl-D-glutamyl-L-lysyl-D-alanyl-D-alanine ⇌ UDP-N-acetylmuramoyl-L-alanyl-D-glutamyl-L-lysyl-D-alanine + D-Alanine | cytosol | 3.4.17.8 | - | -
UDP-N-acetylmuramoyl-L-alanyl-gamma-D-glutamyl-L-lysyl-D-alanyl-D-alanine carboxypeptidase | H2O + UDPMurAc(oyl-L-Ala-D-gamma-Glu-L-Lys-D-Ala-D-Ala) ⇌ D-Alanine + UDP-N-acetylmuramoyl-L-alanyl-D-glutamyl-L-lysyl-D-alanine | cytosol | - | - | -
Peptidoglycan synthesis | Undecaprenyl-diphospho-N-acetylmuramoyl-(N-acetylglucosamine)-L-alanyl-gamma-D-glutamyl-L-lysyl-D-alanyl-D-alanine + Undecaprenyl-diphospho-N-acetylmuramoyl--N-acetylglucosamine-L-ala-D-glu-meso-2-6-diaminopimeloyl-D-ala-D-ala + 4 ATP + H2O → generic peptidoglycan (mass) + Bactoprenyl diphosphate + 0.5 D-Alanine + 4 ADP + 4 Phosphate | cytosol | - | - | -
Fatty acid oxidation (tetradecanoate) | 6 NADH + PPi + AMP + 7 Acetyl-CoA + 7 H+ + 6 FADH2 → Myristic acid + 6 H2O + ATP + 6 NAD + 7 CoA + 6 FAD | cytosol | - | - | -
RNA transcription | 0.5 CTP + 0.5 UTP + 2 ATP + 0.5 GTP + H2O → RNA transcription + 2 ADP + 2 Phosphate + PPi | cytosol | - | - | -
myristoyl-UDP-glucosyltransferase (monoglucosyl) | 1,2-Diacyl-sn-glycerol ditetradecanoyl + UDP-glucose ⇌ UDP + Monoglucosyl-1,2 dimyristoylglycerol | cytosol | - | - | -
myristoyl-UDP-glucosyltransferase (diglucosyl) | UDP-glucose + Monoglucosyl-1,2 dimyristoylglycerol ⇌ UDP + Diglucosyl-1,2 dimyristoylglycerol | cytosol | - | - | -
palmitoyl-UDP-glucosyltransferase (monoglucosyl) | UDP-glucose + 1,2-Diacyl-sn-glycerol dihexadecanoyl ⇌ UDP + Monoglucosyl-1,2 dipalmitoylglycerol | cytosol | - | - | -
palmitoyl-UDP-glucosyltransferase (diglucosyl) | UDP-glucose + Monoglucosyl-1,2 dipalmitoylglycerol ⇌ UDP + Diglucosyl-1,2 dipalmitoylglycerol | cytosol | - | - | -
Fatty acid oxidation (octadecanoate) | 8 NADH + PPi + AMP + 9 Acetyl-CoA + 9 H+ + 8 FADH2 → 8 H2O + ATP + 8 NAD + 9 CoA + 8 FAD + ocdca | cytosol | - | - | -
L-Aspartate:ammonia ligase (ADP-forming) | ATP + NH3 + L-Aspartate → L-Asparagine + ADP + Phosphate + H+ | cytosol | 6.3.1.4 | - | -
diacylglycerol kinase (n-C14:0) | ATP + 1,2-Diacyl-sn-glycerol ditetradecanoyl ⇌ ADP + 1,2-ditetradecanoyl-sn-glycerol 3-phosphate | cytosol | 2.7.1.107 | - | -
CDP-diacylglycerol synthetase (n-C14:0) | CTP + 1,2-ditetradecanoyl-sn-glycerol 3-phosphate ⇌ CDP-1,2-ditetradecanoylglycerol + PPi + H+ | cytosol | 2.7.7.41 | - | -
mevalonate kinase (utp) | UTP + Mevalonic acid ⇌ UDP + H+ + 5-phosphomevalonate | cytosol | - | - | -
Cofactor Pool | 0.005 BIOT + 0.005 PAN + 0.005 Pyridoxol + 0.005 Folate + 0.005 Nicotinamide + 0.005 ABEE + 0.005 Riboflavin + 0.005 Thiamin + 0.005 Co2+ + 0.005 Mn2+ + 0.005 Mg + 0.005 Na+ + 0.005 Ca2+ + 0.005 Fe2+ + 0.005 K+ + 0.005 Cl- + 0.005 Acetyl-CoA + 0.0005 CoA + 0.0005 FAD + 0.005 NAD + 0.005 NADH + 0.005 NADP + 0.005 NADPH + 0.005 ATP + 0.005 ADP + 0.5 Phosphate + 0.005 PPi + 0.005 GTP + 0.005 GDP → Cofactor Pool | cytosol | - | - | -
ubiquinol:O2 oxidoreductase | O2 + 2 QH2 ⇌ 2 H2O + 2 Q | cytosol | 1.10.3.10, 1.10.3.11 | - | -
rxn41598_c | 40 H2O + 40 ATP + N2 + 12 Reduced-ferredoxins ⇌ 40 ADP + 40 Phosphate + 2 NH3 + 26 H+ + 3 H2 + 12 Oxidized-ferredoxins | cytosol | 1.18.6.2 | - | -
hydrogen:NAD+, ferredoxin oxidoreductase | 2 H2 + NAD + 2 Oxidizedferredoxin ⇌ NADH + 3 H+ + 2 Reducedferredoxin | cytosol | 1.12.1.4 | - | -
L Glutamate Ferredoxin Oxidoreductase Transaminating | 7 Reducedferredoxin + 10 2-Oxoglutarate + 10 L-Glutamine + 20 H+ ⇌ 7 Oxidizedferredoxin + 20 L-Glutamate | cytosol | - | - | -
biotin carboxylase | H2CO3 + Holo-[carboxylase] + ATP ⇌ Carboxybiotin-carboxyl-carrier protein + ADP + Phosphate + H+ | cytosol | 6.3.4.14 | ssa:SSA_1932 | -
Acetyl-Coa Carboxylase (Biotin-Dependent) | Acetyl-CoA + Carboxybiotin-carboxyl-carrier protein ⇌ Malonyl-CoA + Holo-[carboxylase] | cytosol | 6.4.1.2 | soi:I872_08885 or soi:I872_08880 | -
Acetyl-Coa:Malonyl-Coa C-Acetyltransferase (Decarboxylating) | Acetyl-CoA + H+ + Malonyl-CoA ⇌ CoA + CO2 + Acetoacetyl-CoA | cytosol | 2.3.1.194 | - | -
B-Ketoacyl Synthetase (Palmitate, N-C16:0) | 14 NADPH + Acetyl-CoA + 20 H+ + 7 Malonyl-CoA → 6 H2O + 14 NADP + 8 CoA + 7 CO2 + Palmitate | cytosol | - | - | -

Genes: ssa:SSA_2360, sgo:SGO_2084, oih:OB3182, scp:HMPREF0833_11727, pmq:PM3016_5419, cdj:BFC22_03470, aoe:Clos_2439, thl:TEH_17920, soi:I872_06310, stn:STND_1949, stc:str2006, sgo:SGO_2013, pep:AQ505_07115, ssa:SSA_0860, sip:N597_08565, alus:STSP2_02529, ssa:SSA_1932, ldb:Ldb2060, ssa:SSA_0383, sgo:SGO_0297, ecas:ECBG_00555, gur:Gura_3828, bvl:BF3285c1_0489, bob:GN304_01215, fer:FNB15_04195, rpe:RPE_1761, soi:I872_01690, roc:HF520_08895, dal:Dalk_2742, kst:KSMBR1_2007, fbt:D770_25305, vei:Veis_0353, lagg:B0E33_10030, ssa:SSA_0702, asoc:CB4_03438, gba:J421_2715, wsu:WS0344, gtl:EP073_05690, synp:Syn7502_00472, pseg:D3H65_14115, abas:ACPOL_1579, mgy:MGMSRv2__0393, mbry:B1812_01580, soi:I872_01810, soi:I872_06065, soi:I872_03470, soi:I872_02500, ssa:SSA_1258, soi:I872_00470, psf:PSE_3210, soi:I872_04530, soi:I872_04535, ssa:SSA_1495, soi:I872_04520, sgn:SGRA_0649, eak:EKH55_3306, soi:I872_08885, soi:I872_08880, noa:BKM31_32915, soi:I872_05220, cni:Calni_0967, cwa:CwatDRAFT_4650, ag:BAC00523, this:HZT40_01845, ssa:SSA_1446, sga:GALLO_0728, soi:I872_04035, stq:Spith_2022, soi:I872_07820, rhj:HZY79_12550, sst:SSUST3_0748, soi:I872_05870, soi:I872_06770, leh:C3F35_00460, soi:I872_06960, mik:FOE78_04005, saci:Sinac_5390, soi:I872_08395, sqz:FQU76_28670, ssa:SSA_1970, ssa:SSA_1969, mfe:Mefer_0878, kuy:FY550_06285, ssa:SSA_1737, stp:Strop_0082, noh:G5V57_16060, zga:ZOBELLIA_4475